A KEGG organism pathway
Organism: Intestinibacter bartlettii (Prokaryotes > Bacteria > Clostridia > Intestinibacter)
The steps and any description are KEGG's general ones. This genome's genes are matched to them by orthology.
Only part of this genome's gene assignments is listed here.

Genes:
* rplA (NQ514_01540): large subunit ribosomal protein L1 [K02863]
* rplJ (NQ514_01545): large subunit ribosomal protein L10 [K02864]
* rplK (NQ514_01535): large subunit ribosomal protein L11 [K02867]
* rplN (NQ514_01640): large subunit ribosomal protein L14 [K02874]
* rplO (NQ514_01685): large subunit ribosomal protein L15 [K02876]
* rplP (NQ514_01625): large subunit ribosomal protein L16 [K02878]
* rplQ (NQ514_01735): large subunit ribosomal protein L17 [K02879]
* rplR (NQ514_01670): large subunit ribosomal protein L18 [K02881]
* rplT (NQ514_13265): large subunit ribosomal protein L20 [K02887]
* rplU (NQ514_05860): large subunit ribosomal protein L21 [K02888]
* rplV (NQ514_01615): large subunit ribosomal protein L22 [K02890]
* rplW (NQ514_01600): large subunit ribosomal protein L23 [K02892]
* rplX (NQ514_01645): large subunit ribosomal protein L24 [K02895]
* rpmA (NQ514_05870): large subunit ribosomal protein L27 [K02899]
* rpmB (NQ514_06125): large subunit ribosomal protein L28 [K02902]
* rpmC (NQ514_01630): large subunit ribosomal protein L29 [K02904]
* rplC (NQ514_01590): large subunit ribosomal protein L3 [K02906]
* rpmD (NQ514_01680): large subunit ribosomal protein L30 [K02907]
* rpmE (NQ514_00140): large subunit ribosomal protein L31 [K02909]
* rpmF (NQ514_06245): large subunit ribosomal protein L32 [K02911]
* rpmG (NQ514_01520): large subunit ribosomal protein L33 [K02913]
* rpmH (NQ514_01210): large subunit ribosomal protein L34 [K02914]
* rpmI (NQ514_13270): large subunit ribosomal protein L35 [K02916]
* rpmJ (NQ514_01710): large subunit ribosomal protein L36 [K02919]
* rplD (NQ514_01595): large subunit ribosomal protein L4 [K02926]
* rplE (NQ514_01650): large subunit ribosomal protein L5 [K02931]
* rplL (NQ514_01550): large subunit ribosomal protein L7/L12 [K02935]
* rplI (NQ514_01305): large subunit ribosomal protein L9 [K02939]
* NQ514_12495: S1 RNA-binding domain-containing protein [K02945]
* rpsK (NQ514_01720): small subunit ribosomal protein S11 [K02948]
* rpsL (NQ514_01565): small subunit ribosomal protein S12 [K02950]
* rpsM (NQ514_01715): small subunit ribosomal protein S13 [K02952]
* rpsO (NQ514_06785): small subunit ribosomal protein S15 [K02956]
* rpsP (NQ514_06540): small subunit ribosomal protein S16 [K02959]
* rpsQ (NQ514_01635): small subunit ribosomal protein S17 [K02961]
* rpsR (NQ514_01285): small subunit ribosomal protein S18 [K02963]
* rpsS (NQ514_01610): small subunit ribosomal protein S19 [K02965]
* rpsB (NQ514_09640): small subunit ribosomal protein S2 [K02967]
* rpsT (NQ514_10505): small subunit ribosomal protein S20 [K02968]
* rpsU (NQ514_10415): small subunit ribosomal protein S21 [K02970]
* rpsC (NQ514_01620): small subunit ribosomal protein S3 [K02982]
* rpsD (NQ514_01725): small subunit ribosomal protein S4 [K02986]
* rpsD (NQ514_11510): small subunit ribosomal protein S4 [K02986]
* rpsE (NQ514_01675): small subunit ribosomal protein S5 [K02988]
* rpsF (NQ514_01275): small subunit ribosomal protein S6 [K02990]
* rpsG (NQ514_01570): small subunit ribosomal protein S7 [K02992]
* rpsH (NQ514_01660): small subunit ribosomal protein S8 [K02994]
* rpsI (NQ514_01765): small subunit ribosomal protein S9 [K02996]

Name of this pathway: Ribosome - Intestinibacter bartlettii
KEGG pathway ibr03010
Class: Genetic Information Processing > Translation
